# Protein homeostasis > ubiquitin-proteasome system > N-degron pathways > Pro/N-degron pathway > GID ubiquitination complex > ubiquitin-conjugating component GID3

Organism: Capsicum annuum
Source: MapMan bin assignment (PLAZA 5.0)

Genes assigned to this bin (3):
- CAN.G532.2
- CAN.G742.34
- CAN.G78.95

Identifier: 19.2.1.3.1.3
Parent bin: Protein homeostasis > ubiquitin-proteasome system > N-degron pathways > Pro/N-degron pathway > GID ubiquitination complex
